# Fatty acid biosynthesis - Poeciliopsis prolifica (blackstripe livebearer)
KEGG pathway pprl00061
Organism: Poeciliopsis prolifica (blackstripe livebearer) (Eukaryotes > Animals > Fishes > other Teleostei)
Projected from a reference pathway through KEGG orthologs, so not all of it need apply to this organism.
Class: Metabolism > Lipid metabolism

[Fatty acid biosynthesis, elongation (module M00083, complete in this genome)]
1. Acetyl-[acyl-carrier protein] + Malonyl-[acyl-carrier protein] => Acetoacetyl-[acp]. Acetyl-[acyl-carrier protein] + Malonyl-[acyl-carrier protein] <=> Acetoacetyl-[acp] + CO2 + Acyl-carrier protein (R04355, EC 2.3.1.179, 2.3.1.85). Catalysed by fatty acid synthase, animal type: fasn (129352236); 3-oxoacyl-[acyl-carrier-protein] synthase II: oxsm (129352807).
2. Acetoacetyl-[acp] <=> (3R)-3-Hydroxybutanoyl-[acyl-carrier protein]. (3R)-3-Hydroxybutanoyl-[acyl-carrier protein] + NADP+ <=> Acetoacetyl-[acp] + NADPH + H+ (R04533, EC 2.3.1.85, 1.1.1.-). Catalysed by fatty acid synthase, animal type: fasn; carbonyl reductase 4 / 3-oxoacyl-[acyl-carrier protein] reductase beta subunit: cbr4 (129372635).
3. (3R)-3-Hydroxybutanoyl-[acyl-carrier protein] <=> But-2-enoyl-[acyl-carrier protein]. (3R)-3-Hydroxybutanoyl-[acyl-carrier protein] <=> But-2-enoyl-[acyl-carrier protein] + H2O (R04428, EC 2.3.1.85, 4.2.1.-). Catalysed by fatty acid synthase, animal type: fasn; 3-hydroxyacyl-thioester dehydratase, animal type: 129372898, 129354630.
4. But-2-enoyl-[acyl-carrier protein] <=> Butyryl-[acp]. Butyryl-[acp] + NADP+ <=> But-2-enoyl-[acyl-carrier protein] + NADPH + H+ (R04430, EC 2.3.1.85, 1.3.1.-). Catalysed by fatty acid synthase, animal type: fasn; mitochondrial enoyl-[acyl-carrier protein] reductase / trans-2-enoyl-CoA reductase: mecr (129370898).
5. Butyryl-[acp] + Malonyl-[acyl-carrier protein] => 3-Oxohexanoyl-[acp]. Butyryl-[acp] + Malonyl-[acyl-carrier protein] <=> 3-Oxohexanoyl-[acp] + CO2 + Acyl-carrier protein (R04952, EC 2.3.1.179, 2.3.1.85). Catalysed by fatty acid synthase, animal type: fasn; 3-oxoacyl-[acyl-carrier-protein] synthase II: oxsm.
6. 3-Oxohexanoyl-[acp] <=> (3R)-3-Hydroxyhexanoyl-[acyl-carrier protein]. (3R)-3-Hydroxyhexanoyl-[acyl-carrier protein] + NADP+ <=> 3-Oxohexanoyl-[acp] + NADPH + H+ (R04953, EC 2.3.1.85, 1.1.1.-). Catalysed by fatty acid synthase, animal type: fasn; carbonyl reductase 4 / 3-oxoacyl-[acyl-carrier protein] reductase beta subunit: cbr4.
7. (3R)-3-Hydroxyhexanoyl-[acyl-carrier protein] <=> trans-Hex-2-enoyl-[acp]. (3R)-3-Hydroxyhexanoyl-[acyl-carrier protein] <=> trans-Hex-2-enoyl-[acp] + H2O (R04954, EC 2.3.1.85, 4.2.1.-). Catalysed by fatty acid synthase, animal type: fasn; 3-hydroxyacyl-thioester dehydratase, animal type: 129372898, 129354630.
8. trans-Hex-2-enoyl-[acp] <=> Hexanoyl-[acp]. Hexanoyl-[acp] + NADP+ <=> trans-Hex-2-enoyl-[acp] + NADPH + H+ (R04956, EC 2.3.1.85, 1.3.1.-). Catalysed by fatty acid synthase, animal type: fasn; mitochondrial enoyl-[acyl-carrier protein] reductase / trans-2-enoyl-CoA reductase: mecr.
9. Hexanoyl-[acp] + Malonyl-[acyl-carrier protein] => 3-Oxooctanoyl-[acp]. Hexanoyl-[acp] + Malonyl-[acyl-carrier protein] <=> 3-Oxooctanoyl-[acp] + CO2 + Acyl-carrier protein (R04957, EC 2.3.1.179, 2.3.1.85). Catalysed by fatty acid synthase, animal type: fasn; 3-oxoacyl-[acyl-carrier-protein] synthase II: oxsm.
10. 3-Oxooctanoyl-[acp] <=> (3R)-3-Hydroxyoctanoyl-[acyl-carrier protein]. (3R)-3-Hydroxyoctanoyl-[acyl-carrier protein] + NADP+ <=> 3-Oxooctanoyl-[acp] + NADPH + H+ (R04536, EC 2.3.1.85, 1.1.1.-). Catalysed by fatty acid synthase, animal type: fasn; carbonyl reductase 4 / 3-oxoacyl-[acyl-carrier protein] reductase beta subunit: cbr4.
11. (3R)-3-Hydroxyoctanoyl-[acyl-carrier protein] <=> trans-Oct-2-enoyl-[acp]. (3R)-3-Hydroxyoctanoyl-[acyl-carrier protein] <=> trans-Oct-2-enoyl-[acp] + H2O (R04537, EC 2.3.1.85, 4.2.1.-). Catalysed by fatty acid synthase, animal type: fasn; 3-hydroxyacyl-thioester dehydratase, animal type: 129372898, 129354630.
12. trans-Oct-2-enoyl-[acp] <=> Octanoyl-[acp]. Octanoyl-[acp] + NADP+ <=> trans-Oct-2-enoyl-[acp] + NADPH + H+ (R04959, EC 2.3.1.85, 1.3.1.-). Catalysed by fatty acid synthase, animal type: fasn; mitochondrial enoyl-[acyl-carrier protein] reductase / trans-2-enoyl-CoA reductase: mecr.
13. Octanoyl-[acp] + Malonyl-[acyl-carrier protein] => 3-Oxodecanoyl-[acp]. Octanoyl-[acp] + Malonyl-[acyl-carrier protein] <=> 3-Oxodecanoyl-[acp] + CO2 + Acyl-carrier protein (R04960, EC 2.3.1.179, 2.3.1.85). Catalysed by fatty acid synthase, animal type: fasn; 3-oxoacyl-[acyl-carrier-protein] synthase II: oxsm.
14. 3-Oxodecanoyl-[acp] <=> (3R)-3-Hydroxydecanoyl-[acyl-carrier protein]. (3R)-3-Hydroxydecanoyl-[acyl-carrier protein] + NADP+ <=> 3-Oxodecanoyl-[acp] + NADPH (R04534, EC 2.3.1.85, 1.1.1.-). Catalysed by fatty acid synthase, animal type: fasn; carbonyl reductase 4 / 3-oxoacyl-[acyl-carrier protein] reductase beta subunit: cbr4.
15. (3R)-3-Hydroxydecanoyl-[acyl-carrier protein] <=> trans-Dec-2-enoyl-[acp]. (3R)-3-Hydroxydecanoyl-[acyl-carrier protein] <=> trans-Dec-2-enoyl-[acp] + H2O (R04535, EC 2.3.1.85, 4.2.1.-). Catalysed by fatty acid synthase, animal type: fasn; 3-hydroxyacyl-thioester dehydratase, animal type: 129372898, 129354630.
16. trans-Dec-2-enoyl-[acp] <=> Decanoyl-[acp]. Decanoyl-[acp] + NADP+ <=> trans-Dec-2-enoyl-[acp] + NADPH + H+ (R04962, EC 2.3.1.85, 1.3.1.-). Catalysed by fatty acid synthase, animal type: fasn; mitochondrial enoyl-[acyl-carrier protein] reductase / trans-2-enoyl-CoA reductase: mecr.
17. Decanoyl-[acp] + Malonyl-[acyl-carrier protein] => 3-Oxododecanoyl-[acp]. Decanoyl-[acp] + Malonyl-[acyl-carrier protein] <=> 3-Oxododecanoyl-[acp] + CO2 + Acyl-carrier protein (R04963, EC 2.3.1.179, 2.3.1.85). Catalysed by fatty acid synthase, animal type: fasn; 3-oxoacyl-[acyl-carrier-protein] synthase II: oxsm.
18. 3-Oxododecanoyl-[acp] <=> (3R)-3-Hydroxydodecanoyl-[acyl-carrier protein]. (3R)-3-Hydroxydodecanoyl-[acyl-carrier protein] + NADP+ <=> 3-Oxododecanoyl-[acp] + NADPH + H+ (R04964, EC 2.3.1.85, 1.1.1.-). Catalysed by fatty acid synthase, animal type: fasn; carbonyl reductase 4 / 3-oxoacyl-[acyl-carrier protein] reductase beta subunit: cbr4.
19. (3R)-3-Hydroxydodecanoyl-[acyl-carrier protein] <=> trans-Dodec-2-enoyl-[acp]. (3R)-3-Hydroxydodecanoyl-[acyl-carrier protein] <=> trans-Dodec-2-enoyl-[acp] + H2O (R04965, EC 2.3.1.85, 4.2.1.-). Catalysed by fatty acid synthase, animal type: fasn; 3-hydroxyacyl-thioester dehydratase, animal type: 129372898, 129354630.
20. trans-Dodec-2-enoyl-[acp] <=> Dodecanoyl-[acyl-carrier protein]. Dodecanoyl-[acyl-carrier protein] + NADP+ <=> trans-Dodec-2-enoyl-[acp] + NADPH + H+ (R04725, EC 2.3.1.85, 1.3.1.-). Catalysed by fatty acid synthase, animal type: fasn; mitochondrial enoyl-[acyl-carrier protein] reductase / trans-2-enoyl-CoA reductase: mecr.
21. Dodecanoyl-[acyl-carrier protein] + Malonyl-[acyl-carrier protein] => 3-Oxotetradecanoyl-[acp]. Dodecanoyl-[acyl-carrier protein] + Malonyl-[acyl-carrier protein] <=> 3-Oxotetradecanoyl-[acp] + CO2 + Acyl-carrier protein (R04726, EC 2.3.1.179, 2.3.1.85). Catalysed by fatty acid synthase, animal type: fasn; 3-oxoacyl-[acyl-carrier-protein] synthase II: oxsm.
22. 3-Oxotetradecanoyl-[acp] <=> (3R)-3-Hydroxytetradecanoyl-[acyl-carrier protein]. (3R)-3-Hydroxytetradecanoyl-[acyl-carrier protein] + NADP+ <=> 3-Oxotetradecanoyl-[acp] + NADPH + H+ (R04566, EC 2.3.1.85, 1.1.1.-). Catalysed by fatty acid synthase, animal type: fasn; carbonyl reductase 4 / 3-oxoacyl-[acyl-carrier protein] reductase beta subunit: cbr4.
23. (3R)-3-Hydroxytetradecanoyl-[acyl-carrier protein] <=> trans-Tetradec-2-enoyl-[acp]. (3R)-3-Hydroxytetradecanoyl-[acyl-carrier protein] <=> trans-Tetradec-2-enoyl-[acp] + H2O (R04568, EC 2.3.1.85, 4.2.1.-). Catalysed by fatty acid synthase, animal type: fasn; 3-hydroxyacyl-thioester dehydratase, animal type: 129372898, 129354630.
24. trans-Tetradec-2-enoyl-[acp] <=> Tetradecanoyl-[acp]. Tetradecanoyl-[acp] + NADP+ <=> trans-Tetradec-2-enoyl-[acp] + NADPH + H+ (R04967, EC 2.3.1.85, 1.3.1.-). Catalysed by fatty acid synthase, animal type: fasn; mitochondrial enoyl-[acyl-carrier protein] reductase / trans-2-enoyl-CoA reductase: mecr.
25. Tetradecanoyl-[acp] + Malonyl-[acyl-carrier protein] => 3-Oxohexadecanoyl-[acp]. Tetradecanoyl-[acp] + Malonyl-[acyl-carrier protein] <=> 3-Oxohexadecanoyl-[acp] + CO2 + Acyl-carrier protein (R04968, EC 2.3.1.179, 2.3.1.85). Catalysed by fatty acid synthase, animal type: fasn; 3-oxoacyl-[acyl-carrier-protein] synthase II: oxsm.
26. 3-Oxohexadecanoyl-[acp] <=> (3R)-3-Hydroxypalmitoyl-[acyl-carrier protein]. (3R)-3-Hydroxypalmitoyl-[acyl-carrier protein] + NADP+ <=> 3-Oxohexadecanoyl-[acp] + NADPH + H+ (R04543, EC 2.3.1.85, 1.1.1.-). Catalysed by fatty acid synthase, animal type: fasn; carbonyl reductase 4 / 3-oxoacyl-[acyl-carrier protein] reductase beta subunit: cbr4.
27. (3R)-3-Hydroxypalmitoyl-[acyl-carrier protein] <=> trans-Hexadec-2-enoyl-[acp]. (3R)-3-Hydroxypalmitoyl-[acyl-carrier protein] <=> trans-Hexadec-2-enoyl-[acp] + H2O (R04544, EC 2.3.1.85, 4.2.1.-). Catalysed by fatty acid synthase, animal type: fasn; 3-hydroxyacyl-thioester dehydratase, animal type: 129372898, 129354630.
28. trans-Hexadec-2-enoyl-[acp] <=> Hexadecanoyl-[acp]. Hexadecanoyl-[acp] + NADP+ <=> trans-Hexadec-2-enoyl-[acp] + NADPH + H+ (R04970, EC 2.3.1.85, 1.3.1.-). Catalysed by fatty acid synthase, animal type: fasn; mitochondrial enoyl-[acyl-carrier protein] reductase / trans-2-enoyl-CoA reductase: mecr.

[Fatty acid biosynthesis, initiation (module M00082, complete in this genome)]
1. Acetyl-CoA <=> Malonyl-CoA. ATP + Acetyl-CoA + HCO3- <=> ADP + Orthophosphate + Malonyl-CoA (R00742, EC 6.4.1.2). Catalysed by acetyl-CoA carboxylase / biotin carboxylase 2: acacb (129371940); acetyl-CoA carboxylase / biotin carboxylase 1: 129368413.
2. Malonyl-CoA => Malonyl-[acyl-carrier protein]. Malonyl-CoA + Acyl-carrier protein <=> CoA + Malonyl-[acyl-carrier protein] (R01626, EC 2.3.1.39, 2.3.1.85). Catalysed by [acyl-carrier-protein] S-malonyltransferase: mcat (129375565); fatty acid synthase, animal type: fasn.
3. From the substrate of step 1: Acetyl-CoA => Acetyl-[acyl-carrier protein]. Acetyl-CoA + Acyl-carrier protein <=> CoA + Acetyl-[acyl-carrier protein] (R01624, EC 2.3.1.85). Catalysed by fatty acid synthase, animal type: fasn.
4. Acetyl-[acyl-carrier protein] + Malonyl-[acyl-carrier protein] => Acetoacetyl-[acp]. Reaction R04355 (fasn, oxsm), as in step 1 of module M00083.

[Further reactions]
* Hexadecanoic acid => Palmitoyl-CoA. ATP + Hexadecanoic acid + CoA <=> AMP + Palmitoyl-CoA + Diphosphate (R01280, EC 6.2.1.3). Catalysed by long-chain-fatty-acid---CoA ligase: acsl2 (129371959), acsl1a (129367016), acsl3b (129362151), acsl6 (129373452), acsl5 (129368059), acsl4a (129362628), 129362954, acsl3a (129359385); long-chain-fatty-acid---CoA ligase: 129365867, acsbg2 (129377797).
* Acyl-[acyl-carrier protein] + Malonyl-[acyl-carrier protein] => 3-Oxoacyl-[acyl-carrier protein]. Acyl-[acyl-carrier protein] + Malonyl-[acyl-carrier protein] <=> 3-Oxoacyl-[acyl-carrier protein] + CO2 + Acyl-carrier protein (R02768, EC 2.3.1.179). Catalysed by 3-oxoacyl-[acyl-carrier-protein] synthase II: oxsm.
* 3-Oxoacyl-[acyl-carrier protein] <=> (3R)-3-Hydroxyacyl-[acyl-carrier protein]. (3R)-3-Hydroxyacyl-[acyl-carrier protein] + NADP+ <=> 3-Oxoacyl-[acyl-carrier protein] + NADPH + H+ (R02767, EC 1.1.1.-). Catalysed by carbonyl reductase 4 / 3-oxoacyl-[acyl-carrier protein] reductase beta subunit: cbr4.
* (3R)-3-Hydroxyacyl-[acyl-carrier protein] <=> trans-2,3-Dehydroacyl-[acyl-carrier protein]. (3R)-3-Hydroxyacyl-[acyl-carrier protein] <=> trans-2,3-Dehydroacyl-[acyl-carrier protein] + H2O (R10208, EC 4.2.1.-). Catalysed by 3-hydroxyacyl-thioester dehydratase, animal type: 129372898, 129354630.
* trans-2,3-Dehydroacyl-[acyl-carrier protein] <=> Acyl-[acyl-carrier protein]. Acyl-[acyl-carrier protein] + NADP+ <=> trans-2,3-Dehydroacyl-[acyl-carrier protein] + NADPH + H+ (R01404, EC 1.3.1.-). Catalysed by fatty acid synthase, animal type: fasn; mitochondrial enoyl-[acyl-carrier protein] reductase / trans-2-enoyl-CoA reductase: mecr.
* Hexadecanoyl-[acp] + Malonyl-[acyl-carrier protein] => 3-Oxostearoyl-[acp]. Hexadecanoyl-[acp] + Malonyl-[acyl-carrier protein] <=> 3-Oxostearoyl-[acp] + Acyl-carrier protein + CO2 (R07762, EC 2.3.1.179). Catalysed by 3-oxoacyl-[acyl-carrier-protein] synthase II: oxsm.
* Octanoyl-[acp] => Octanoic acid. Octanoyl-[acp] + H2O <=> Acyl-carrier protein + Octanoic acid (R08157, EC 3.1.2.21). Catalysed by medium-chain acyl-[acyl-carrier-protein] hydrolase: olah (129375918).
* Decanoyl-[acp] => Decanoic acid. Decanoyl-[acp] + H2O <=> Acyl-carrier protein + Decanoic acid (R08158, EC 3.1.2.21). Catalysed by medium-chain acyl-[acyl-carrier-protein] hydrolase: olah.
* Dodecanoyl-[acyl-carrier protein] => Dodecanoic acid. Dodecanoyl-[acyl-carrier protein] + H2O <=> Acyl-carrier protein + Dodecanoic acid (R04014, EC 3.1.2.21). Catalysed by medium-chain acyl-[acyl-carrier-protein] hydrolase: olah.
* Tetradecanoyl-[acp] => Tetradecanoic acid. Tetradecanoyl-[acp] + H2O <=> Acyl-carrier protein + Tetradecanoic acid (R08159, EC 3.1.2.14). Catalysed by fatty acid synthase, animal type: fasn.
* Hexadecanoyl-[acp] => Hexadecanoic acid. Hexadecanoyl-[acp] + H2O <=> Acyl-carrier protein + Hexadecanoic acid (R01706, EC 2.3.1.85). Catalysed by fatty acid synthase, animal type: fasn.
* Malonyl-CoA + Acetyl-CoA => Long-chain fatty acid. Acetyl-CoA + n Malonyl-CoA + 2n NADPH + 2n H+ <=> Long-chain fatty acid + n CO2 + 2n NADP+ + (n+1) CoA + n H2O (R05188, EC 2.3.1.85). Catalysed by fatty acid synthase, animal type: fasn.
* Long-chain fatty acid => Long-chain acyl-CoA. ATP + Long-chain fatty acid + CoA <=> AMP + Diphosphate + Long-chain acyl-CoA (R00390, EC 6.2.1.3). Catalysed by long-chain-fatty-acid---CoA ligase: acsl2, acsl1a, acsl3b, acsl6, acsl5, acsl4a, 129362954, acsl3a; long-chain-fatty-acid---CoA ligase: 129365867, acsbg2.
* Malonate => Malonyl-CoA. ATP + Malonate + CoA <=> AMP + Diphosphate + Malonyl-CoA (R12300, EC 6.2.1.76, 6.2.1.-). Catalysed by malonyl-CoA/methylmalonyl-CoA synthetase: acsf3 (129369656).
* Long-chain acyl-[acyl-carrier protein] => Long-chain fatty acid. Long-chain acyl-[acyl-carrier protein] + H2O <=> Acyl-carrier protein + Long-chain fatty acid (R12329, EC 3.1.2.21). Catalysed by medium-chain acyl-[acyl-carrier-protein] hydrolase: olah.

[Other genes on the map]
* hsd17b8 (129375883): estradiol 17-beta-dehydrogenase 8 [K13370; EC 1.1.1.62, 1.1.1.239]

[Compounds on the reference map, across all species]
Acetyl-CoA; Malonyl-CoA; Palmitoyl-CoA; Acyl-[acyl-carrier protein]; Acyl-carrier protein; Hexadecanoic acid; Malonate; Long-chain fatty acid; 3-Oxoacyl-[acyl-carrier protein]; trans-2,3-Dehydroacyl-[acyl-carrier protein]; (9Z)-Octadecenoic acid; Oleoyl-[acyl-carrier protein]; Malonyl-[acyl-carrier protein]; (3R)-3-Hydroxyacyl-[acyl-carrier protein]; Octadecanoic acid; Decanoic acid; Dodecanoic acid; Long-chain acyl-CoA; Acetyl-[acyl-carrier protein]; Octadecanoyl-[acyl-carrier protein]; cis-Dec-3-enoyl-[acp]; But-2-enoyl-[acyl-carrier protein]; (3R)-3-Hydroxybutanoyl-[acyl-carrier protein]; (3R)-3-Hydroxydecanoyl-[acyl-carrier protein]; (3R)-3-Hydroxyoctanoyl-[acyl-carrier protein]; (3R)-3-Hydroxypalmitoyl-[acyl-carrier protein]; (3R)-3-Hydroxytetradecanoyl-[acyl-carrier protein]; Dodecanoyl-[acyl-carrier protein]; Acetoacetyl-[acp]; Butyryl-[acp]; 3-Oxohexanoyl-[acp]; (3R)-3-Hydroxyhexanoyl-[acyl-carrier protein]; trans-Hex-2-enoyl-[acp]; Hexanoyl-[acp]; 3-Oxooctanoyl-[acp]; trans-Oct-2-enoyl-[acp]; Octanoyl-[acp]; 3-Oxodecanoyl-[acp]; trans-Dec-2-enoyl-[acp]; Decanoyl-[acp]; 3-Oxododecanoyl-[acp]; (3R)-3-Hydroxydodecanoyl-[acyl-carrier protein]; trans-Dodec-2-enoyl-[acp]; 3-Oxotetradecanoyl-[acp]; trans-Tetradec-2-enoyl-[acp]; Tetradecanoyl-[acp]; 3-Oxohexadecanoyl-[acp]; trans-Hexadec-2-enoyl-[acp]; Hexadecanoyl-[acp]; Octanoic acid; Tetradecanoic acid; (9Z)-Hexadecenoic acid; 3-Oxostearoyl-[acp]; (3R)-3-Hydroxyoctadecanoyl-[acyl-carrier protein]; (2E)-Octadecenoyl-[acp]; Hexadecenoyl-[acyl-carrier protein]; Long-chain acyl-[acyl-carrier protein]; n-7 Unsaturated acyl-[acyl-carrier protein]

[Modules complete in this genome]
* beta-Oxidation, acyl-CoA synthesis (M00086)
* Fatty acid biosynthesis, initiation (M00082)
* Fatty acid biosynthesis, elongation (M00083)
* Fatty acid biosynthesis in mitochondria, animals (M00873)

[Related pathways]
* Citrate cycle (TCA cycle); Fatty acid elongation; Fatty acid degradation; beta-Alanine metabolism; Glycerolipid metabolism; Glycerophospholipid metabolism; Pyruvate metabolism; Lipoic acid metabolism
